MapMan bin: RNA processing > organelle machinery > RNA modification > C-to-U RNA editing > PPR-type RNA editing factor activities > RNA editing factor (OTP82)
Species: Spirodela polyrhiza
Database: MapMan bin assignment (PLAZA 5.0)
Identifier: 16.11.3.3.4.52
Parent bin: RNA processing > organelle machinery > RNA modification > C-to-U RNA editing > PPR-type RNA editing factor activities

Genes assigned to this bin (1):
- Spipo21G0004300
